Organism: Lactuca sativa
Source: MapMan bin assignment (PLAZA 5.0)

Genes assigned to this bin (1):
- Lsat_1_v5_gn_9_77141

MapMan bin: Protein modification > phosphorylation > protein kinase (Haspin)
Identifier: 18.4.11
Parent bin: Protein modification > phosphorylation
